docosahexaenoate biosynthesis III (6-desaturase, mammals) in Hapterophycus canaliculatus
Subsystem of phaeogem Hapterophycus canaliculatus MALE, a genome-scale metabolic model of Hapterophycus canaliculatus. It holds 10 reactions and 52 genes.

1. RXN-13443
   (5Z,8Z,11Z,14Z,17Z)-3-oxodocosapentaenoyl-CoA + NAD(P)H + H+ -> (3R,5Z,8Z,11Z,14Z,17Z)-3-hydroxydocosapentaenoyl-CoA + NAD(P)+  (cytosol)
   Genes: (H_canaliculatus_M_contigs1487_1_1) or (H_canaliculatus_M_contigs13442_2_1)

2. RXN-13444
   (3R,5Z,8Z,11Z,14Z,17Z)-3-hydroxydocosapentaenoyl-CoA -> (2E,7Z,10Z,13Z,16Z,19Z)-docosahexaenoyl-CoA + H2O  (cytosol)
   Genes: (H_canaliculatus_M_contigs14387_2_1) or (H_canaliculatus_M_contigs54160_2_1) or (H_canaliculatus_M_contigs36050_1_1) or (H_canaliculatus_M_contigs12831_1_1) or (H_canaliculatus_M_contigs14387_1_1) or (H_canaliculatus_M_contigs13091_1_1)

3. RXN-13445
   (2E,7Z,10Z,13Z,16Z,19Z)-docosahexaenoyl-CoA + a reduced two electron carrier -> (7Z,10Z,13Z,16Z,19Z)-docosapentaenoyl-CoA + an oxidized electron carrier  (cytosol)
   Genes: (H_canaliculatus_M_contigs23717_1_1) or (H_canaliculatus_M_contigs48144_1_1) or (H_canaliculatus_M_contigs23717_1_1 and H_canaliculatus_M_contigs48144_1_1) or (H_canaliculatus_M_contigs42474_1_1 and H_canaliculatus_M_contigs38296_1_1 and H_canaliculatus_M_contigs7204_1_1 and H_canaliculatus_M_contigs58058_1_1 and H_canaliculatus_M_contigs13299_1_1)

4. RXN-16129
   (9Z,12Z,15Z,18Z,21Z)-3-oxotetracosapentaenoyl-CoA + NADPH + H+ -> (3R,9Z,12Z,15Z,18Z,21Z)-3-hydroxytetracosapentaenoyl-CoA + NADP+  (cytosol)
   Genes: (H_canaliculatus_M_contigs1487_1_1) or (H_canaliculatus_M_contigs13442_2_1)

5. RXN-16130
   (3R,9Z,12Z,15Z,18Z,21Z)-3-hydroxytetracosapentaenoyl-CoA -> (2E,9Z,12Z,15Z,18Z,21Z)-tetracosahexaenoyl-CoA + H2O  (cytosol)
   Genes: (H_canaliculatus_M_contigs14387_2_1) or (H_canaliculatus_M_contigs54160_2_1) or (H_canaliculatus_M_contigs14387_1_1) or (H_canaliculatus_M_contigs36050_1_1) or (H_canaliculatus_M_contigs12831_1_1) or (H_canaliculatus_M_contigs13091_1_1)

6. RXN-16131
   H+ + (2E,9Z,12Z,15Z,18Z,21Z)-tetracosahexaenoyl-CoA + NADPH -> (9Z,12Z,15Z,18Z,21Z)-tetracosapentaenoyl-CoA + NADP+  (cytosol)
   Genes: (H_canaliculatus_M_contigs23717_1_1) or (H_canaliculatus_M_contigs48144_1_1) or (H_canaliculatus_M_contigs23717_1_1 and H_canaliculatus_M_contigs48144_1_1) or (H_canaliculatus_M_contigs42474_1_1 and H_canaliculatus_M_contigs38296_1_1 and H_canaliculatus_M_contigs7204_1_1 and H_canaliculatus_M_contigs58058_1_1 and H_canaliculatus_M_contigs13299_1_1)

7. RXN-16132
   (9Z,12Z,15Z,18Z,21Z)-tetracosapentaenoyl-CoA + dioxygen + 2 a ferrocytochrome b5 + 2 H+ -> (6Z,9Z,12Z,15Z,18Z,21Z)-tetracosahexaenoyl-CoA + 2 H2O + 2 a ferricytochrome b5  (cytosol)
   Genes: (H_canaliculatus_M_contigs53001_1_1) or (H_canaliculatus_M_contigs21554_1_1) or (H_canaliculatus_M_contigs25002_1_1)

8. acyl-CoA oxidase
   (6Z,9Z,12Z,15Z,18Z,21Z)-tetracosahexaenoyl-CoA + dioxygen -> (2E,6Z,9Z,12Z,15Z,18Z,21Z)-tetracosaheptaenoyl-CoA + hydrogen peroxide  (cytosol)
   Genes: (H_canaliculatus_M_contigs34305_1_1) or (H_canaliculatus_M_contigs24736_1_1 and H_canaliculatus_M_contigs24082_1_1) or (H_canaliculatus_M_contigs28832_1_2) or (H_canaliculatus_M_contigs24736_1_1 and H_canaliculatus_M_contigs25690_1_1 and H_canaliculatus_M_contigs37554_1_1 and H_canaliculatus_M_contigs24082_1_1) or (H_canaliculatus_M_contigs25690_1_1) or (H_canaliculatus_M_contigs24082_1_1) or (H_canaliculatus_M_contigs25690_1_1 and H_canaliculatus_M_contigs37554_1_1) or (H_canaliculatus_M_contigs40653_1_1) or (H_canaliculatus_M_contigs23703_1_1) or (H_canaliculatus_M_contigs64978_1_1 and H_canaliculatus_M_contigs7814_1_1 and H_canaliculatus_M_contigs7814_2_1) or (H_canaliculatus_M_contigs61962_1_1) or (H_canaliculatus_M_contigs33521_1_1) or (H_canaliculatus_M_contigs23703_1_1 and H_canaliculatus_M_contigs34305_1_1) or (H_canaliculatus_M_contigs67190_1_1 and H_canaliculatus_M_contigs46421_1_1)

9. enoyl-CoA hydratase
   (2E,6Z,9Z,12Z,15Z,18Z,21Z)-tetracosaheptaenoyl-CoA + H2O -> (3S,6Z,9Z,12Z,15Z,18Z,21Z)-3-hydroxytetracosahexaenoyl-CoA  (cytosol)
   Genes: (H_canaliculatus_M_contigs7646_2_1) or (H_canaliculatus_M_contigs11512_1_1 and H_canaliculatus_M_contigs27334_1_1) or (H_canaliculatus_M_contigs4431_1_1 and H_canaliculatus_M_contigs476_2_1) or (H_canaliculatus_M_contigs59093_1_1) or (H_canaliculatus_M_contigs21216_1_1) or (H_canaliculatus_M_contigs11512_1_1) or (H_canaliculatus_M_contigs8212_2_1 and H_canaliculatus_M_contigs21216_1_1) or (H_canaliculatus_M_contigs3625_1_1) or (H_canaliculatus_M_contigs476_2_1) or (H_canaliculatus_M_contigs4431_1_1) or (H_canaliculatus_M_contigs27334_1_1) or (H_canaliculatus_M_contigs7814_2_1) or (H_canaliculatus_M_contigs56499_1_1) or (H_canaliculatus_M_contigs40361_1_1 and H_canaliculatus_M_contigs37796_1_1 and H_canaliculatus_M_contigs61425_1_1) or (H_canaliculatus_M_contigs43181_1_1) or (H_canaliculatus_M_contigs64978_1_1 and H_canaliculatus_M_contigs7814_1_1 and H_canaliculatus_M_contigs7814_2_1 and H_canaliculatus_M_contigs46421_1_1 and H_canaliculatus_M_contigs67190_1_1) or (H_canaliculatus_M_contigs8212_2_1) or (H_canaliculatus_M_contigs40361_1_1 and H_canaliculatus_M_contigs37796_1_1) or (H_canaliculatus_M_contigs20247_1_1) or (H_canaliculatus_M_contigs11694_1_1) or (H_canaliculatus_M_contigs40361_1_1 and H_canaliculatus_M_contigs37796_1_1 and H_canaliculatus_M_contigs59093_1_1 and H_canaliculatus_M_contigs61425_1_1 and H_canaliculatus_M_contigs11694_1_1) or (H_canaliculatus_M_contigs14304_1_1 and H_canaliculatus_M_contigs43181_1_1)

10. rxn07727
   CoA + (6Z,9Z,12Z,15Z,18Z,21Z)-3-oxotetracosahexaenoyl-CoA -> (4Z,7Z,10Z,13Z,16Z,19Z)-docosahexaenoyl-CoA + acetyl-CoA  (cytosol)
   Genes: (H_canaliculatus_M_contigs7814_2_1) or (H_canaliculatus_M_contigs28832_1_2) or (H_canaliculatus_M_contigs3756_2_1) or (H_canaliculatus_M_contigs64978_1_1 and H_canaliculatus_M_contigs7814_1_1 and H_canaliculatus_M_contigs7814_2_1) or (H_canaliculatus_M_contigs8212_2_1) or (H_canaliculatus_M_contigs21216_1_1) or (H_canaliculatus_M_contigs476_2_1) or (H_canaliculatus_M_contigs4431_1_1 and H_canaliculatus_M_contigs476_2_1) or (H_canaliculatus_M_contigs4431_1_1) or (H_canaliculatus_M_contigs8212_2_1 and H_canaliculatus_M_contigs21216_1_1) or (H_canaliculatus_M_contigs67190_1_1 and H_canaliculatus_M_contigs46421_1_1) or (H_canaliculatus_M_contigs64978_1_1 and H_canaliculatus_M_contigs7814_1_1 and H_canaliculatus_M_contigs7814_2_1 and H_canaliculatus_M_contigs46421_1_1 and H_canaliculatus_M_contigs67190_1_1) or (H_canaliculatus_M_contigs33072_1_1)

Genes: H_canaliculatus_M_contigs1487_1_1, H_canaliculatus_M_contigs13442_2_1, H_canaliculatus_M_contigs14387_2_1, H_canaliculatus_M_contigs54160_2_1, H_canaliculatus_M_contigs36050_1_1, H_canaliculatus_M_contigs12831_1_1, H_canaliculatus_M_contigs14387_1_1, H_canaliculatus_M_contigs13091_1_1, H_canaliculatus_M_contigs23717_1_1, H_canaliculatus_M_contigs48144_1_1, H_canaliculatus_M_contigs42474_1_1, H_canaliculatus_M_contigs38296_1_1, H_canaliculatus_M_contigs7204_1_1, H_canaliculatus_M_contigs58058_1_1, H_canaliculatus_M_contigs13299_1_1, H_canaliculatus_M_contigs53001_1_1, H_canaliculatus_M_contigs21554_1_1, H_canaliculatus_M_contigs25002_1_1, H_canaliculatus_M_contigs34305_1_1, H_canaliculatus_M_contigs24736_1_1, H_canaliculatus_M_contigs24082_1_1, H_canaliculatus_M_contigs28832_1_2, H_canaliculatus_M_contigs25690_1_1, H_canaliculatus_M_contigs37554_1_1, H_canaliculatus_M_contigs40653_1_1, H_canaliculatus_M_contigs23703_1_1, H_canaliculatus_M_contigs64978_1_1, H_canaliculatus_M_contigs7814_1_1, H_canaliculatus_M_contigs7814_2_1, H_canaliculatus_M_contigs61962_1_1, H_canaliculatus_M_contigs33521_1_1, H_canaliculatus_M_contigs67190_1_1, H_canaliculatus_M_contigs46421_1_1, H_canaliculatus_M_contigs7646_2_1, H_canaliculatus_M_contigs11512_1_1, H_canaliculatus_M_contigs27334_1_1, H_canaliculatus_M_contigs4431_1_1, H_canaliculatus_M_contigs476_2_1, H_canaliculatus_M_contigs59093_1_1, H_canaliculatus_M_contigs21216_1_1, H_canaliculatus_M_contigs8212_2_1, H_canaliculatus_M_contigs3625_1_1, H_canaliculatus_M_contigs56499_1_1, H_canaliculatus_M_contigs40361_1_1, H_canaliculatus_M_contigs37796_1_1, H_canaliculatus_M_contigs61425_1_1, H_canaliculatus_M_contigs43181_1_1, H_canaliculatus_M_contigs20247_1_1, H_canaliculatus_M_contigs11694_1_1, H_canaliculatus_M_contigs14304_1_1, H_canaliculatus_M_contigs3756_2_1, H_canaliculatus_M_contigs33072_1_1